DTDP-L-rhamnose biosynthesis in Halocynthiibacter styelae

Class: Carbohydrate biosynthesis. Proteins placed by automatic annotation (unreviewed entries).

Member: dTDP-4-dehydrorhamnose 3,5-epimerase (EC 5.1.3.13). Genes: rfbC (H1D41_15620, A0A8J7IFJ3)
  dTDP-4-dehydro-6-deoxy-alpha-D-glucose = dTDP-4-dehydro-beta-L-rhamnose [RHEA:16969]
Member: dTDP-4-dehydrorhamnose reductase (EC 1.1.1.133). Genes: rfbD (H1D41_15615, A0A8J7LQF9)
  dTDP-beta-L-rhamnose + NADP(+) = dTDP-4-dehydro-beta-L-rhamnose + NADPH + H(+) [RHEA:21796]
